Organism: Arabidopsis halleri
Source: PlantRegMap
Method: promoter scan with the factor's binding motif, no further support

Genes with the motif in their promoter (237):
Araha.0018s0021, Araha.0028s0013, Araha.0105s0004, Araha.0253s0007, Araha.0299s0003, Araha.0378s0001, Araha.0391s0015, Araha.0436s0001, Araha.0529s0007, Araha.0550s0034, Araha.0550s0035, Araha.0626s0004, Araha.0626s0005, Araha.0738s0001, Araha.0773s0001, Araha.0879s0007, Araha.0898s0003, Araha.10277s0003, Araha.10643s0014, Araha.10842s0001, Araha.1084s0041, Araha.10853s0002, Araha.10973s0003, Araha.10976s0013, Araha.11126s0010,
Araha.11357s0007, Araha.1135s0008, Araha.1140s0002, Araha.11635s0001, Araha.11664s0011, Araha.11664s0012, Araha.11756s0093, Araha.11756s0239, Araha.11756s0299, Araha.12053s0020, Araha.12053s0021, Araha.12108s0001, Araha.12216s0002, Araha.12227s0004, Araha.12364s0001, Araha.12632s0006, Araha.1272s0004, Araha.12798s0019, Araha.12798s0020, Araha.12824s0008, Araha.13116s0006, Araha.13143s0003, Araha.13212s0001, Araha.13488s0002, Araha.13651s0008,
Araha.13672s0007, Araha.1403s0007, Araha.14319s0013, Araha.14812s0001, Araha.15205s0002, Araha.15608s0006, Araha.1578s0019, Araha.15925s0001, Araha.1615s0014, Araha.16464s0003, Araha.16488s0003, Araha.16626s0002, Araha.16776s0001, Araha.16829s0003, Araha.1729s0006, Araha.1744s0017, Araha.17452s0008, Araha.18152s0001, Araha.1854s0012, Araha.1871s0001, Araha.18825s0002, Araha.1887s0005, Araha.18960s0001, Araha.19199s0001, Araha.19287s0001,
Araha.19482s0001, Araha.1984s0005, Araha.19868s0004, Araha.2048s0003, Araha.20629s0001, Araha.21010s0018, Araha.21076s0006, Araha.21183s0001, Araha.21235s0001, Araha.2123s0001, Araha.2130s0003, Araha.21581s0001, Araha.21693s0005, Araha.2177s0001, Araha.22084s0001, Araha.22119s0003, Araha.2232s0007, Araha.2280s0012, Araha.2296s0022, Araha.23046s0008, Araha.2321s0008, Araha.23387s0001, Araha.23622s0001, Araha.23747s0003, Araha.23785s0003,
Araha.2407s0002, Araha.24158s0004, Araha.2452s0006, Araha.24650s0002, Araha.24710s0005, Araha.24867s0006, Araha.2490s0029, Araha.25182s0003, Araha.2521s0005, Araha.2541s0004, Araha.2549s0007, Araha.25971s0002, Araha.2603s0003, Araha.27154s0002, Araha.2740s0003, Araha.2773s0001, Araha.2893s0002, Araha.28943s0003, Araha.28977s0002, Araha.29410s0003, Araha.30013s0002, Araha.3055s0003, Araha.30916s0003, Araha.30916s0004, Araha.3105s0002,
Araha.31727s0003, Araha.3182s0004, Araha.32379s0003, Araha.3282s0002, Araha.32949s0001, Araha.3353s0003, Araha.3358s0008, Araha.3364s0003, Araha.3415s0009, Araha.3415s0010, Araha.3417s0004, Araha.34311s0002, Araha.3499s0007, Araha.35534s0002, Araha.3696s0005, Araha.3696s0023, Araha.37687s0005, Araha.37877s0001, Araha.3842s0005, Araha.38491s0001, Araha.38519s0001, Araha.39089s0001, Araha.39199s0001, Araha.39821s0001, Araha.39826s0001,
Araha.4020s0002, Araha.40600s0006, Araha.4092s0005, Araha.4092s0006, Araha.41100s0001, Araha.4128s0001, Araha.4229s0014, Araha.4262s0001, Araha.4309s0003, Araha.43359s0001, Araha.4423s0001, Araha.4477s0001, Araha.4508s0001, Araha.45217s0001, Araha.4543s0001, Araha.46068s0002, Araha.4629s0017, Araha.4647s0019, Araha.4657s0005, Araha.4729s0003, Araha.47465s0001, Araha.4747s0006, Araha.4815s0004, Araha.4848s0006, Araha.4940s0007,
Araha.4965s0007, Araha.49920s0001, Araha.4996s0013, Araha.51008s0001, Araha.51012s0002, Araha.5150s0021, Araha.5259s0007, Araha.53289s0001, Araha.5354s0007, Araha.5397s0006, Araha.5498s0025, Araha.5526s0003, Araha.5540s0004, Araha.5551s0004, Araha.56668s0002, Araha.5854s0004, Araha.5904s0005, Araha.60212s0001, Araha.6022s0002, Araha.6032s0004, Araha.6052s0002, Araha.6052s0003, Araha.61164s0001, Araha.61505s0002, Araha.6174s0027,
Araha.6243s0001, Araha.63101s0004, Araha.6310s0010, Araha.6463s0002, Araha.6463s0003, Araha.66892s0001, Araha.66955s0001, Araha.6729s0001, Araha.6740s0014, Araha.67750s0001, Araha.6790s0007, Araha.6808s0006, Araha.7068s0002, Araha.71879s0001, Araha.7197s0002, Araha.7242s0002, Araha.7254s0006, Araha.7283s0010, Araha.7381s0003, Araha.7400s0001, Araha.7562s0020, Araha.7767s0005, Araha.8407s0003, Araha.8705s0005, Araha.8755s0005,
Araha.8755s0008, Araha.8792s0001, Araha.8907s0002, Araha.8967s0005, Araha.8967s0006, Araha.9140s0003, Araha.9140s0004, Araha.9394s0003, Araha.9571s0001, Araha.9836s0001, Araha.9836s0002, Araha.9950s0002

Regulon: Araha.31765s0001 targets
